MapMan bin: Protein biosynthesis > ribosome biogenesis > large ribosomal subunit (LSU) > LSU proteome > component RPL12
Species: Zea mays
Database: MapMan bin assignment (PLAZA 5.0)
Identifier: 17.1.2.1.12
Parent bin: Protein biosynthesis > ribosome biogenesis > large ribosomal subunit (LSU) > LSU proteome

Genes assigned to this bin (7):
- LOC100216970 (60S ribosomal protein L12-3)
- LOC100281960 (60S ribosomal protein L12)
- LOC100282351 (60S ribosomal protein L12-like)
- LOC100284082 (60S ribosomal protein L12)
- LOC103641586 (60S ribosomal protein L12)
- Zm00001eb347390
- Zm00001eb430180
